RNA polymerase - Streptomyces cynarae
KEGG pathway scyn03020
Organism: Streptomyces cynarae (Prokaryotes > Bacteria > Actinomycetota > Streptomyces)
Projected from a reference pathway through KEGG orthologs, so not all of it need apply to this organism.
Class: Genetic Information Processing > Transcription

## Genes
* rpoB (N8I84_23795): DNA-directed RNA polymerase subunit beta [K03043; EC 2.7.7.6]
* N8I84_23800: DNA-directed RNA polymerase subunit beta' [K03046; EC 2.7.7.6]
* N8I84_24040: DNA-directed RNA polymerase subunit alpha [K03040; EC 2.7.7.6]
* rpoZ (N8I84_08060): DNA-directed RNA polymerase subunit omega [K03060; EC 2.7.7.6]
